Protein biosynthesis > ribosome biogenesis > rRNA biosynthesis > post-transcriptional rRNA modification > methylation > C/D small nucleolar ribonucleoprotein (snoRNP) rRNA methylation complex > component Snu13
Saccharum spontaneum, MapMan bin assignment (PLAZA 5.0)

Identifier: 17.1.1.2.1.5.4
Parent bin: Protein biosynthesis > ribosome biogenesis > rRNA biosynthesis > post-transcriptional rRNA modification > methylation > C/D small nucleolar ribonucleoprotein (snoRNP) rRNA methylation complex

Genes assigned to this bin (8):
- Sspon.01G0006430-4D
- Sspon.01G0006430-3C
- Sspon.01G0006430-1A
- Sspon.01G0002060-3C
- Sspon.01G0002060-1A
- Sspon.01G0002060-2B
- Sspon.01G0002060-4D
- Sspon.01G0006430-2B
